Organism: Candidatus Pantoea soli. Proteins placed by automatic annotation (unreviewed entries).

Sub-pathway: D-glyceraldehyde 3-phosphate and pyruvate from D-galactonate
Step 1 of 3: galactonate dehydratase (EC 4.2.1.6). Genes: dgoD (D8B20_20005, A0A518XJ22)
  D-galactonate = 2-dehydro-3-deoxy-D-galactonate + H2O [RHEA:18649]

Pathway: D-galactonate degradation (carbohydrate acid metabolism) in Candidatus Pantoea soli.
